Pathway: Porphyrin metabolism - Daphnia pulex (common water flea)
KEGG pathway dpx00860
Organism: Daphnia pulex (common water flea) (Eukaryotes > Animals > other Arthropods > Crustaceans)
Derived from the reference map by orthology, which does not show that the pathway is active here.
Class: Metabolism > Metabolism of cofactors and vitamins

Heme biosynthesis, plants and bacteria, glutamate => heme (module M00121, partly present):
1) L-Glutamate => L-Glutamyl-tRNA(Glu). tRNA(Glu) + L-Glutamate + ATP <=> L-Glutamyl-tRNA(Glu) + Diphosphate + AMP (R05578, EC 6.1.1.17). Catalysed by glutamyl-tRNA synthetase: DAPPUDRAFT_308493; bifunctional glutamyl/prolyl-tRNA synthetase: DAPPUDRAFT_227683.
2) L-Glutamyl-tRNA(Glu) => (S)-4-Amino-5-oxopentanoate. Reaction R04109. No gene is listed for this step.
3) (S)-4-Amino-5-oxopentanoate => 5-Aminolevulinate. Reaction R02272. No gene is listed for this step.
4) 5-Aminolevulinate => Porphobilinogen. 2 5-Aminolevulinate <=> Porphobilinogen + 2 H2O (R00036, EC 4.2.1.24). Catalysed by porphobilinogen synthase: DAPPUDRAFT_108708.
5) Porphobilinogen => Hydroxymethylbilane. Reaction R00084. No gene is listed for this step.
6) Hydroxymethylbilane => Uroporphyrinogen III. Hydroxymethylbilane <=> Uroporphyrinogen III + H2O (R03165, EC 4.2.1.75). Catalysed by uroporphyrinogen-III synthase: DAPPUDRAFT_44826.
7) Uroporphyrinogen III => Coproporphyrinogen III. Uroporphyrinogen III <=> Coproporphyrinogen III + 4 CO2 (R03197, EC 4.1.1.37). Catalysed by uroporphyrinogen decarboxylase: DAPPUDRAFT_299574.
8) Coproporphyrinogen III => Protoporphyrinogen IX. Coproporphyrinogen III + Oxygen <=> Protoporphyrinogen IX + 2 CO2 + 2 H2O (R03220, EC 1.3.3.3). Catalysed by coproporphyrinogen III oxidase: DAPPUDRAFT_111417.
9) Protoporphyrinogen IX => Protoporphyrin. Protoporphyrinogen IX + 3 Oxygen <=> Protoporphyrin + 3 Hydrogen peroxide (R03222, EC 1.3.3.4). Catalysed by protoporphyrinogen/coproporphyrinogen III oxidase: DAPPUDRAFT_50949.
10) Protoporphyrin => Heme. Protoporphyrin + Fe2+ <=> Heme + 2 H+ (R00310, EC 4.98.1.1). Catalysed by protoporphyrin/coproporphyrin ferrochelatase: DAPPUDRAFT_128379.

Heme biosynthesis, bacteria, glutamyl-tRNA => coproporphyrin III => heme (module M00926, partly present):
1) L-Glutamyl-tRNA(Glu) => (S)-4-Amino-5-oxopentanoate. Reaction R04109. No gene is listed for this step.
2) (S)-4-Amino-5-oxopentanoate => 5-Aminolevulinate. Reaction R02272. No gene is listed for this step.
3) 5-Aminolevulinate => Porphobilinogen. Reaction R00036 (DAPPUDRAFT_108708), as in step 4 of module M00121.
4) Porphobilinogen => Hydroxymethylbilane. Reaction R00084. No gene is listed for this step.
5) Hydroxymethylbilane => Uroporphyrinogen III. Reaction R03165 (DAPPUDRAFT_44826), as in step 6 of module M00121.
6) Uroporphyrinogen III => Coproporphyrinogen III. Reaction R03197 (DAPPUDRAFT_299574), as in step 7 of module M00121.
7) Coproporphyrinogen III => Coproporphyrin III. Coproporphyrinogen III + 3 Oxygen <=> Coproporphyrin III + 3 Hydrogen peroxide (R04178, EC 1.3.3.15). Catalysed by protoporphyrinogen/coproporphyrinogen III oxidase: DAPPUDRAFT_50949.
8) Coproporphyrin III => Fe-coproporphyrin III. Fe-coproporphyrin III + 2 H+ <=> Coproporphyrin III + Fe2+ (R11329, EC 4.99.1.9). Catalysed by protoporphyrin/coproporphyrin ferrochelatase: DAPPUDRAFT_128379.
9) Fe-coproporphyrin III => Heme. Reaction R11522. No gene is listed for this step.

Further reactions:
- Cob(II)yrinate a,c diamide => Adenosyl cobyrinate a,c diamide. 2 ATP + 2 Cob(II)yrinate a,c diamide + [Reduced NADPH---hemoprotein reductase] <=> 2 Triphosphate + 2 Adenosyl cobyrinate a,c diamide + [Oxidized NADPH---hemoprotein reductase] (R12184, EC 2.5.1.17). Catalysed by cob(I)alamin adenosyltransferase: DAPPUDRAFT_299621.
- Glycine => 5-Aminolevulinate. Succinyl-CoA + Glycine <=> 5-Aminolevulinate + CoA + CO2 (R00830, EC 2.3.1.37). Catalysed by 5-aminolevulinate synthase: DAPPUDRAFT_225386, DAPPUDRAFT_320395.
- Cob(I)yrinate a,c diamide => Adenosyl cobyrinate a,c diamide. Cob(I)yrinate a,c diamide + ATP <=> Adenosyl cobyrinate a,c diamide + Triphosphate (R05220, EC 2.5.1.17). Catalysed by cob(I)alamin adenosyltransferase: DAPPUDRAFT_299621.
- Uroporphyrinogen I => Coproporphyrinogen I. Uroporphyrinogen I <=> Coproporphyrinogen I + 4 CO2 (R04972, EC 4.1.1.37). Catalysed by uroporphyrinogen decarboxylase: DAPPUDRAFT_299574.
- Chlorophyll a => Chlorophyllide. Chlorophyll a + H2O <=> Chlorophyllide + Phytol (R05618, EC 3.1.1.14). Catalysed by chlorophyllase: DAPPUDRAFT_109234, DAPPUDRAFT_307488.
- Chlorophyll b => Chlorophyllide b. Chlorophyll b + H2O <=> Chlorophyllide b + Phytol (R09068, EC 3.1.1.14). Catalysed by chlorophyllase: DAPPUDRAFT_109234, DAPPUDRAFT_307488.
- Heme <=> Biliverdin + Fe2+. Heme + 3 [Reduced NADPH---hemoprotein reductase] + 3 Oxygen <=> Biliverdin + CO + Fe2+ + 3 [Oxidized NADPH---hemoprotein reductase] + 3 H2O (R00311, EC 1.14.14.18). Catalysed by heme oxygenase 2: DAPPUDRAFT_222567.
- Fe2+ => Fe3+. Oxygen + 4 Fe2+ + 4 H+ <=> 4 Fe3+ + 2 H2O (R00078, EC 1.16.3.1). Catalysed by frataxin: DAPPUDRAFT_333409.
- Biliverdin => Bilirubin. Bilirubin + NAD+ <=> Biliverdin + NADH + H+ (R02391, EC 1.3.1.24). Catalysed by biliverdin reductase / flavin reductase: DAPPUDRAFT_230602.
- Bilirubin => Bilirubin beta-diglucuronide. 2 UDP-glucuronate + Bilirubin <=> 2 UDP + Bilirubin beta-diglucuronide (R02389, EC 2.4.1.17). Catalysed by glucuronosyltransferase: DAPPUDRAFT_301113, DAPPUDRAFT_301114, DAPPUDRAFT_301445, DAPPUDRAFT_317313.
- Bilirubin beta-diglucuronide => D-Urobilinogen. Bilirubin beta-diglucuronide + 2 H2O + 3 Reduced acceptor <=> D-Urobilinogen + 2 D-Glucuronate + 3 Acceptor (R04979, EC 3.2.1.31). Catalysed by beta-glucuronidase: DAPPUDRAFT_108006, DAPPUDRAFT_306840.
- Biliverdin => Bilirubin. Bilirubin + NADP+ <=> Biliverdin + NADPH + H+ (R02393, EC 1.3.1.24). Catalysed by biliverdin reductase / flavin reductase: DAPPUDRAFT_230602.
- Heme => Cytochrome c. Cytochrome c <=> Apocytochrome c + Heme (R02480, EC 4.4.1.17). Catalysed by cytochrome c heme-lyase: DAPPUDRAFT_302793.
- Heme => Heme O. Heme + H2O + trans,trans-Farnesyl diphosphate <=> Heme O + Diphosphate (R07411, EC 2.5.1.141). Catalysed by heme o synthase: DAPPUDRAFT_57149.
- Heme O => Heme A. Heme O + H2O + 2 Acceptor <=> Heme A + 2 Reduced acceptor (R07412, EC 1.17.99.9). Catalysed by heme a synthase: DAPPUDRAFT_299821.
- Cob(I)alamin => Cobamide coenzyme. ATP + Cob(I)alamin <=> Triphosphate + Cobamide coenzyme (R01492, EC 2.5.1.17). Catalysed by cob(I)alamin adenosyltransferase: DAPPUDRAFT_299621.
- Cobinamide => Adenosyl cobinamide. ATP + Cobinamide <=> Triphosphate + Adenosyl cobinamide (R07268, EC 2.5.1.17). Catalysed by cob(I)alamin adenosyltransferase: DAPPUDRAFT_299621.

Other genes on the map:
- FER3C (DAPPUDRAFT_188714): ferritin 3 heavy chain protein copy
